Organism: Rhynchosporium graminicola. Proteins placed by automatic annotation (unreviewed entries).

Sub-pathway: L-tryptophan from chorismate
Step 4 of 5: indole-3-glycerol-phosphate synthase (EC 4.1.1.48); phosphoribosylanthranilate isomerase (EC 5.3.1.24); anthranilate synthase (EC 4.1.3.27). Genes: RCO7_06298 (A0A1E1KW69)
  1-(2-carboxyphenylamino)-1-deoxy-D-ribulose 5-phosphate + H(+) = (1S,2R)-1-C-(indol-3-yl)glycerol 3-phosphate + CO2 + H2O [RHEA:23476]
  N-(5-phospho-beta-D-ribosyl)anthranilate = 1-(2-carboxyphenylamino)-1-deoxy-D-ribulose 5-phosphate [RHEA:21540]
  chorismate + L-glutamine = anthranilate + pyruvate + L-glutamate + H(+) [RHEA:21732]
Step 5 of 5: tryptophan synthase (EC 4.2.1.20). Genes: RCO7_03244 (A0A1E1LHZ0)
  (1S,2R)-1-C-(indol-3-yl)glycerol 3-phosphate + L-serine = D-glyceraldehyde 3-phosphate + L-tryptophan + H2O [RHEA:10532]

Not placed at a step:
Other members. Genes: RCO7_03352 (A0A1E1L798)

Pathway: L-tryptophan biosynthesis (amino-acid biosynthesis) in Rhynchosporium graminicola.
